A KEGG organism pathway
Organism: Phycobium rhodophyticola (Prokaryotes > Bacteria > Alphaproteobacteria > Phycobium)
The steps and any description are KEGG's general ones. This genome's genes are matched to them by orthology.
Only part of this genome's gene assignments is listed here.

Reactions
Acetyl-CoA => Malonyl-CoA. ATP + Acetyl-CoA + HCO3- <=> ADP + Orthophosphate + Malonyl-CoA (R00742, EC 6.4.1.2). Catalysed by acetyl-CoA carboxylase, biotin carboxylase subunit: accC (N4R57_12750); acetyl-CoA carboxylase carboxyl transferase subunit beta: accD (N4R57_01805).
Fumarate <=> (S)-Malate. (S)-Malate <=> Fumarate + H2O (R01082, EC 4.2.1.2). Catalysed by fumarate hydratase, class II: fumC (N4R57_12150).
Succinate => Succinyl-CoA. ATP + Succinate + CoA <=> ADP + Orthophosphate + Succinyl-CoA (R00405, EC 6.2.1.5). Catalysed by succinyl-CoA synthetase alpha subunit: sucD (N4R57_14460); succinyl-CoA synthetase beta subunit: sucC (N4R57_14450).
10-Formyltetrahydrofolate => 5,10-Methenyltetrahydrofolate. 5,10-Methenyltetrahydrofolate + H2O <=> 10-Formyltetrahydrofolate + H+ (R01655, EC 3.5.4.9). Catalysed by methylenetetrahydrofolate dehydrogenase (NADP+) / methenyltetrahydrofolate cyclohydrolase: folD (N4R57_05245).
5,10-Methenyltetrahydrofolate => 5,10-Methylenetetrahydrofolate. 5,10-Methylenetetrahydrofolate + NADP+ <=> 5,10-Methenyltetrahydrofolate + NADPH (R01220, EC 1.5.1.5). Catalysed by methylenetetrahydrofolate dehydrogenase (NADP+) / methenyltetrahydrofolate cyclohydrolase: folD.
Acetate => Acetyl-CoA. ATP + Acetate + CoA <=> AMP + Diphosphate + Acetyl-CoA (R00235, EC 6.2.1.1). Catalysed by acetyl-CoA synthetase: acs (N4R57_11025).

This pathway is Carbon fixation pathways in prokaryotes - Phycobium rhodophyticola.
KEGG pathway prhd00720
Class: Metabolism > Energy metabolism
